Exchange and demand reactions in Sphingomonas astaxanthinifaciens DSM 22298
Subsystem of EMBL GEMs Sphingomonas astaxanthinifaciens DSM 22298, a genome-scale metabolic model of Sphingomonas astaxanthinifaciens DSM 22298. It holds 115 reactions.

Boundary reactions, extracellular space, both ways: D-Glucose; H2O; H+; Chloride; 5-Dehydro-D-gluconate; 5-Methylthio-D-ribose; 6-Phospho-D-gluconate; Dextrin; L-Arabinose; Acetaldehyde; Choline; Phosphate; R Acetoin; Ammonium; Agmatine; L-Malate; D-Alanyl-D-alanine; D-Alanine; L-Threonine; L-Arginine; D Arabinose; Fe3+; L-Lysine; Ornithine; L-Aspartate; L-Phenylalanine; Potassium; L-Proline; Beta-Alanine; Methanol; Butyrate (n-C4:0); Benzoate; Calcium; Cellulose (n=6 repeating units); L-Citrulline; Magnesium; Mn2+; Co2+; Zinc; Succinate; CMP; CO2; Coenzyme A; Cu2+; O2; L-Glutamate; Cytidine; Diacetyl; Deoxyadenosine; DAMP; Decanoate (n-C10:0); DCMP; Deoxycytidine; Dodecanoate (n-C12:0); DGMP; Deoxyguanosine; D-Serine; DTMP; Hexadecanoate (n-C16:0); Hexadecenoate (n-C16:1); Octadecenoate (n-C18:1); Tetradecanoate (n-C14:0); Ethanolamine; Fe2+; D-Fructose; Fumarate; Sn-Glycero-3-phosphoethanolamine; D-Galactose; D-Galactonate; D-Glucuronate; D-Glyceraldehyde; Glycine betaine; GMP; Guanosine; Hydrogen sulfide; Hexanoate (n-C6:0); Taurine; Isobutyrate; IMP; Lactose; L-Lactate; Laminaribiose; Laminarin (n=30 repeat units, beta -1,3 glc); Maltoheptaose; D-Mannose 6-phosphate; L-Methionine; Nitrite; UMP; Uridine; Oxaloacetate; Undecaprenyl diphosphate galactose-rhamnose-mannose-abequose-acetyl; Octanoate (n-C8:0); Orotate; L-Prolinylglycine; Putrescine; Sulfate; Urate; Ribitol; Spermidine; D-Ribose; Salmochelin-S4-Fe-III; Salmochelin-S4; D-Sorbitol; Shikimate; Sulfur; Sucrose; Thymidine; Tetradecenoate (n-C14:1); Xanthosine 5'-phosphate; Xanthosine.

Boundary reactions, cytosol, leaves the system: 4-Hydroxy-benzyl alcohol; 5'-deoxyribose; Heme O; Lipoate (protein bound); Siroheme.